Cell cycle organisation > cytokinesis > cell-plate formation > phragmoplastin-interacting factor (PHIP1)
Secale cereale, MapMan bin assignment (PLAZA 5.0)

Identifier: 13.4.2.7
Parent bin: Cell cycle organisation > cytokinesis > cell-plate formation

Genes assigned to this bin (3):
- GWHGASIY030014
- GWHGASIY000413
- GWHGASIY029264
